# Butanoate metabolism - Lotus japonicus
KEGG pathway lja00650
Organism: Lotus japonicus (Eukaryotes > Plants > Eudicots > Pea family)
Genes are placed on KEGG's reference pathway by orthology. The organism may not use every step.
Class: Metabolism > Carbohydrate metabolism

## GABA (gamma-Aminobutyrate) shunt (module M00027, complete in this genome)
(1) L-Glutamate => 4-Aminobutanoate. L-Glutamate <=> 4-Aminobutanoate + CO2 (R00261, EC 4.1.1.15). Catalysed by glutamate decarboxylase: Lj2g3v2532270.1, Lj2g3v0632430.1, Lj4g3v0166240.1, Lj4g3v0166320.1, Lj6g3v0393220.1, Lj6g3v0393230.1.
(2) 4-Aminobutanoate <=> Succinate semialdehyde. 4-Aminobutanoate + Pyruvate <=> Succinate semialdehyde + L-Alanine (R10178, EC 2.6.1.96). Catalysed by 4-aminobutyrate---pyruvate transaminase: Lj3g3v3569310.1, Lj3g3v3569310.2.
(3) Succinate semialdehyde => Succinate. Succinate semialdehyde + NAD+ + H2O <=> Succinate + NADH + H+ (R00713, EC 1.2.1.24). Catalysed by succinate-semialdehyde dehydrogenase, mitochondrial: Lj3g3v0948280.2.

## Ketone body biosynthesis, acetyl-CoA => acetoacetate/3-hydroxybutyrate/acetone (module M00088, partly present)
(1) Acetyl-CoA <=> Acetoacetyl-CoA. 2 Acetyl-CoA <=> CoA + Acetoacetyl-CoA (R00238, EC 2.3.1.9). Catalysed by acetyl-CoA C-acetyltransferase: Lj6g3v0214790.1, Lj6g3v0214790.2, Lj6g3v0214790.3, Lj4g3v0099340.2, Lj2g3v3339520.1, Lj2g3v3339520.2.
(2) Acetoacetyl-CoA + Acetyl-CoA => (S)-3-Hydroxy-3-methylglutaryl-CoA. (S)-3-Hydroxy-3-methylglutaryl-CoA + CoA <=> Acetyl-CoA + H2O + Acetoacetyl-CoA (R01978, EC 2.3.3.10). Catalysed by hydroxymethylglutaryl-CoA synthase: Lj2g3v2003120.1, Lj4g3v1328820.2, Lj2g3v0461500.1.
(3) (S)-3-Hydroxy-3-methylglutaryl-CoA => Acetoacetate + Acetyl-CoA. (S)-3-Hydroxy-3-methylglutaryl-CoA <=> Acetyl-CoA + Acetoacetate (R01360, EC 4.1.3.4). Catalysed by hydroxymethylglutaryl-CoA lyase: Lj0g3v0005919.1, Lj1g3v4106890.1, Lj1g3v4106890.2.
(4) Acetoacetate <=> (R)-3-Hydroxybutanoate. Reaction R01361. No gene is listed for this step.
(5) From the product of step 3: Acetoacetate => Acetone. Reaction R01366. No gene is listed for this step.

## Further reactions
* Pyruvate => (S)-2-Acetolactate. (S)-2-Acetolactate + CO2 <=> 2 Pyruvate (R00226, EC 2.2.1.6). Catalysed by acetolactate synthase I/II/III large subunit: Lj1g3v1513620.1, Lj6g3v2043240.1; acetolactate synthase I/III small subunit: Lj4g3v2689680.1, Lj4g3v2689680.2.
* Butanoic acid => Butanoyl-CoA. ATP + Butanoic acid + CoA <=> AMP + Diphosphate + Butanoyl-CoA (R01176, EC 6.2.1.2). Catalysed by acetate/butyrate---CoA ligase: Lj4g3v2269810.1, Lj4g3v2270890.1, Lj6g3v1549210.1.
* Crotonoyl-CoA <=> (S)-3-Hydroxybutanoyl-CoA. (S)-3-Hydroxybutanoyl-CoA <=> Crotonoyl-CoA + H2O (R03026, EC 4.2.1.17). Catalysed by enoyl-CoA hydratase: Lj2g3v3054260.1.
* (S)-3-Hydroxybutanoyl-CoA <=> Acetoacetyl-CoA. (S)-3-Hydroxybutanoyl-CoA + NADP+ <=> Acetoacetyl-CoA + NADPH + H+ (R01976, EC 1.1.1.157). Catalysed by 3-hydroxybutyryl-CoA dehydrogenase: Lj3g3v0429510.1.
* 2-Oxoglutarate => 2-Hydroxyglutarate. 2-Hydroxyglutarate + FAD <=> 2-Oxoglutarate + FADH2 (R03534, EC 1.1.99.2). Catalysed by 2-hydroxyglutarate dehydrogenase: Lj5g3v0409270.1.
* 4-Hydroxybutanoic acid <=> Succinate semialdehyde. 4-Hydroxybutanoic acid + NADP+ <=> Succinate semialdehyde + H+ + NADPH (R09281, EC 1.1.1.-). Catalysed by glyoxylate/succinic semialdehyde reductase: Lj3g3v0323280.1, Lj3g3v2387600.1.

## Compounds on the reference map, across all species
Pyruvate; Acetyl-CoA; L-Glutamate; 2-Oxoglutarate; Succinate; Succinyl-CoA; Fumarate; Methanol; Butanoyl-CoA; Acetoacetate; Acetone; Succinate semialdehyde; Butanoic acid; Acetoacetyl-CoA; 4-Aminobutanoate; (S)-3-Hydroxy-3-methylglutaryl-CoA; (R)-Malate; Diacetyl; (R)-Acetoin; Crotonoyl-CoA; 4-Hydroxybutanoic acid; (R)-3-Hydroxybutanoate; (S)-3-Hydroxybutanoyl-CoA; Maleic acid; Butanal; (S)-Acetoin; Propan-2-ol; Vinylacetyl-CoA; Glutaconyl-1-CoA; Butanoylphosphate; 2-Hydroxyglutarate; (R,R)-Butane-2,3-diol; (S,S)-Butane-2,3-diol; 2-Hydroxyglutaryl-CoA; (R)-3-Hydroxybutanoyl-CoA; (R)-3-((R)-3-Hydroxybutanoyloxy)butanoate; (S)-2-Acetolactate; 1-Butanol; Poly-beta-hydroxybutyrate; 3-Butynoate; 3-Butyn-1-al; 3-Butyn-1-ol; 4-Hydroxybutyryl-CoA; Methyl acetate; meso-2,3-Butanediol; Propane; Butane

## Modules complete in this genome
* GABA (gamma-Aminobutyrate) shunt (M00027)

## Related pathways
* Glycolysis / Gluconeogenesis; Citrate cycle (TCA cycle); Alanine, aspartate and glutamate metabolism; Arginine and proline metabolism; Pyruvate metabolism; Vitamin B6 metabolism
